Pathway: Glycerolipid metabolism - Streptomyces vinaceus
KEGG pathway svn00561
Organism: Streptomyces vinaceus (Prokaryotes > Bacteria > Actinomycetota > Streptomyces)
Genes are placed on KEGG's reference pathway by orthology. The organism may not use every step.
Class: Metabolism > Lipid metabolism

Reactions:
  1-Acyl-sn-glycerol 3-phosphate => Phosphatidate. Phosphatidate + CoA <=> 1-Acyl-sn-glycerol 3-phosphate + Acyl-CoA (R02241, EC 2.3.1.51). Catalysed by 1-acyl-sn-glycerol-3-phosphate acyltransferase: CP980_24225, CP980_26015, CP980_26895, CP980_28665.
  1,2-Diacyl-sn-glycerol => Triacylglycerol. Triacylglycerol + CoA <=> 1,2-Diacyl-sn-glycerol + Acyl-CoA (R02251, EC 2.3.1.20). Catalysed by wax synthase / diacylglycerol O-acyltransferase: CP980_29220.
  sn-Glycerol 3-phosphate => Glycerol. sn-Glycerol 3-phosphate + H2O <=> Glycerol + Orthophosphate (R00841, EC 3.1.3.21). Catalysed by glycerol-1-phosphatase: CP980_25855.
  Glycerol => sn-Glycerol 3-phosphate. ATP + Glycerol <=> ADP + sn-Glycerol 3-phosphate (R00847, EC 2.7.1.30). Catalysed by glycerol kinase: glpK (CP980_26450), glpK (CP980_33265).
  1,2-Diacyl-sn-glycerol => Phosphatidate. ATP + 1,2-Diacyl-sn-glycerol <=> ADP + Phosphatidate (R02240, EC 2.7.1.107). Catalysed by diacylglycerol kinase (ATP): CP980_26605.
  Digalactosyl-diacylglycerol => 1,2-Diacyl-3-beta-D-galactosyl-sn-glycerol. Digalactosyl-diacylglycerol + H2O <=> 1,2-Diacyl-3-beta-D-galactosyl-sn-glycerol + D-Galactose (R04470, EC 3.2.1.22). Catalysed by alpha-galactosidase: CP980_05475.
  Glycerone => Glycerone phosphate. Phosphoenolpyruvate + Glycerone <=> Pyruvate + Glycerone phosphate (R01012, EC 2.7.1.121). Catalysed by phosphoenolpyruvate---glycerone phosphotransferase subunit DhaK: dhaK (CP980_29605), dhaK (CP980_33255); phosphoenolpyruvate---glycerone phosphotransferase subunit DhaL: dhaL (CP980_29600); phosphoenolpyruvate---glycerone phosphotransferase subunit DhaM: CP980_29595.
  D-Glyceraldehyde <=> D-Glycerate. D-Glyceraldehyde + NAD+ + H2O <=> D-Glycerate + NADH + H+ (R01752, EC 1.2.1.3). Catalysed by aldehyde dehydrogenase (NAD+): CP980_12950, CP980_15485, CP980_23260, CP980_26225, CP980_27560.
  D-Glycerate => 2-Phospho-D-glycerate. D-Glycerate + ATP <=> 2-Phospho-D-glycerate + ADP (R08572, EC 2.7.1.165). Catalysed by glycerate 2-kinase: CP980_06540.
  Glycerol <=> D-Glyceraldehyde. Glycerol + NADP+ <=> D-Glyceraldehyde + NADPH + H+ (R01041, EC 1.1.1.2). Catalysed by alcohol dehydrogenase (NADP+): CP980_03040, CP980_12795.
